Organism: Acidaminococcus intestini RyC-MR95. Proteins placed by automatic annotation (unreviewed entries).

Member: tRNA (guanine(46)-N(7))-methyltransferase (EC 2.1.1.33). Genes: trmB (Acin_0211, G4Q7C0)
  guanosine(46) in tRNA + S-adenosyl-L-methionine = N(7)-methylguanosine(46) in tRNA + S-adenosyl-L-homocysteine [RHEA:42708]

Pathway: N(7)-methylguanine-tRNA biosynthesis (trna modification) in Acidaminococcus intestini RyC-MR95.
